DNA damage response > base excision repair (BER) > DNA phosphatase (ZDP)
Arabidopsis thaliana, MapMan bin assignment (PLAZA 5.0)

Identifier: 14.5.6
Parent bin: DNA damage response > base excision repair (BER)

Genes assigned to this bin (1):
- AT3G14890 (phosphoesterase)
